Target: Ppp1r9a
Organism: Rattus norvegicus (translated from human by orthology)
Identifier: A0A8I5ZL80

Regulation collected from pathway and interaction resources:
Rps6kb1 (Ribosomal protein S6 kinase beta-1) acts on Ppp1r9a [HINT, HPRD, PhosphoPoint; PMID 12052877, 9653190]
Prkaca acts on Ppp1r9a [PhosphoSite, iPTMnet; PMID 10504266]
A0A0G2JSI8 regulates transcription of Ppp1r9a [HTRIdb; PMID 20610535]
Binding partners, no direction known: Ppp1ca [HINT, HPRD; PMID 10504266, 12052877, 20305656, 28330616, 33961781]